MapMan bin: Vesicle trafficking > exocytic trafficking > Exocyst complex > component SEC6
Species: Malus domestica
Database: MapMan bin assignment (PLAZA 5.0)
Identifier: 22.5.1.4
Parent bin: Vesicle trafficking > exocytic trafficking > Exocyst complex

Genes assigned to this bin (1):
- MD14G1071700
